Organism: Rattus norvegicus

Inferred computationally, by protein orthology, from the curated human pathway; names of forms and residue numbers follow that pathway's proteins.

Steps in order:

1. BRD7 binds SMARCC dimer:SMARCDs:SMARCE1:SMARCB1:ARID2
Equation: SMARCC dimer:SMARCDs:SMARCE1:SMARCB1:ARID2 + BRD7 -> SMARCC dimer:SMARCDs:SMARCE1:SMARCB1:ARID2:BRD7
Takes place in: nucleoplasm
Where:
  SMARCC dimer:SMARCDs:SMARCE1:SMARCB1:ARID2 = complex of SMARCC dimer:SMARCDs:SMARCE1:SMARCB1, Ghost homologue of ARID2
  SMARCC dimer:SMARCDs:SMARCE1:SMARCB1 = complex of Smarce1, SMARCB1, SMARCC dimer:SMARCDs
  SMARCC dimer:SMARCDs = complex of SMARCC dimers, SMARCD1,2,3
  SMARCC dimers = any of SMARCC1 dimer, SMARCC1:SMARCC2 dimer, SMARCC2 dimer
  SMARCC1 dimer = complex of 2 SMARCC1
  SMARCC1:SMARCC2 dimer = complex of SMARCC1, A0A8I6A5E1
  SMARCC2 dimer = complex of 2 A0A8I6A5E1
  SMARCD1,2,3 = any of Smarcd1, Smarcd2, SMARCD3
  SMARCC dimer:SMARCDs:SMARCE1:SMARCB1:ARID2:BRD7 = complex of SMARCC dimer:SMARCDs:SMARCE1:SMARCB1, Ghost homologue of ARID2, BRD7
PMID: 16265664, 35477757, 33053319, 30343899, 22464331, 17498659, 18809673, 36496390, 30397315, 26365797
Next: step 2

2. PHF10 binds SMARCC dimer:SMARCDs:SMARCE1:SMARCB1:ARID2:BRD7
Equation: SMARCC dimer:SMARCDs:SMARCE1:SMARCB1:ARID2:BRD7 + PHF10 -> SMARCC dimer:SMARCDs:SMARCE1:SMARCB1:ARID2:BRD7:PHF10
Takes place in: nucleoplasm
Where:
  SMARCC dimer:SMARCDs:SMARCE1:SMARCB1:ARID2:BRD7:PHF10 = complex of SMARCC dimer:SMARCDs:SMARCE1:SMARCB1, Ghost homologue of ARID2, BRD7, PHF10
PMID: 35477757, 33053319, 30343899, 34465901, 36496390, 30397315
Next: step 3

3. PBRM1-containing ATPase complex binds SMARCC dimer:SMARCDs:SMARCE1:SMARCB1:ARID2:BRD&:PHF10
Equation: SMARCC dimer:SMARCDs:SMARCE1:SMARCB1:ARID2:BRD7:PHF10 + PBRM1 ATPase complex -> pBAF
Takes place in: nucleoplasm
Where:
  PBRM1 ATPase complex = complex of SMARCA2,SMARCA4, ACTL6A, BCL7A,B,C, Actg1(1-375), 2 PBRM1
  SMARCA2,SMARCA4 = any of SMARCA2, Smarca4(1-1647)
  BCL7A,B,C = any of BCL7A, BCL7B, BCL7C
  pBAF = complex of SMARCC dimer:SMARCDs:SMARCE1:SMARCB1, Ghost homologue of ARID2, BRD7, PBRM1 ATPase complex, PHF10
PMID: 35477757, 36801810, 32001526, 33053319, 30343899, 28945250, 36496390

4. SMARCC binds SMARCD
Equation: 2 SMARCC1,2 + SMARCD1,2,3 -> SMARCC dimer:SMARCDs
Takes place in: nucleoplasm
Where:
  SMARCC1,2 = any of SMARCC1, A0A8I6A5E1
PMID: 10078207, 8804307, 33053319, 30343899, 19279220
Next: step 5
Leads on, in another pathway, to: BICRA, BICRAL and BRD9 bind SMARCC dimer:SMARCDs

5. SMARCE1 and SMARCB1 bind SMARCC dimer:SMARCDs
Equation: Smarce1 + SMARCB1 + SMARCC dimer:SMARCDs -> SMARCC dimer:SMARCDs:SMARCE1:SMARCB1
Takes place in: nucleoplasm
PMID: 30343899, 33053319, 32001526, 28945250, 27941797
Leads on, in another pathway, to: BICRA, BICRAL and BRD9 bind SMARCC dimer:SMARCDs

Genes (17): A0A8I6A5E1, Actg1, Actl6a, Bcl7a, Bcl7b, Bcl7c, Brd7, Pbrm1, Phf10, Smarca2, Smarca4, Smarcb1, Smarcc1, Smarcd1, Smarcd2, Smarcd3, Smarce1

These steps make up the pathway: Formation of the polybromo-BAF (pBAF) complex
Reactome R-RNO-9933939

Parent pathway: SWI/SNF chromatin remodelers

PMID: 32958894, 35477757, 15985610, 28381560, 11078522, 33053319, 32303701, 36496390, 18809673, 8895581, 8804307, 30343899, 33143733, 37031881, 38066320, 11780067